# Vesicle trafficking > ER export trafficking > Coat protein II (COPII) coatomer machinery > coat protein complex > Sec23/24 cargo adaptor subcomplex > component Sec23

Organism: Spirodela polyrhiza
Source: MapMan bin assignment (PLAZA 5.0)

Genes assigned to this bin (3):
- Spipo2G0057200
- Spipo5G0071800
- Spipo7G0058900

Identifier: 22.1.1.1.3.1
Parent bin: Vesicle trafficking > ER export trafficking > Coat protein II (COPII) coatomer machinery > coat protein complex > Sec23/24 cargo adaptor subcomplex
